Organism: Hordeum vulgare
Source: MapMan bin assignment (PLAZA 5.0)

Genes assigned to this bin (2):
- Horvu_MOREX_2H01G451500
- Horvu_MOREX_5H01G705000

MapMan bin: Cell cycle organisation > mitosis and meiosis > meiotic recombination > meiotic initiation > chromosome axis protein (ASY4)
Identifier: 13.3.5.1.6
Parent bin: Cell cycle organisation > mitosis and meiosis > meiotic recombination > meiotic initiation
